Glycerophospholipid metabolism in Nonlabens dokdonensis DSW 6
Subsystem of EMBL GEMs Nonlabens dokdonensis DSW 6, a genome-scale metabolic model of Nonlabens dokdonensis DSW 6. It holds 96 reactions and 7 genes.
The model file names no subsystems; reactions are grouped by the subsystem or pathway that their identifiers have in BiGG, VMH, KEGG or MetaCyc, so a group may be only a fragment of its pathway.

1. 2-acyl-glycerophospho-glycerol acyltransferase (n-C16:1) (2AGPGAT161)
   2-Acyl-sn-glycero-3-phosphoglycerol (n-C16:1) + ATP + Hexadecenoate (n-C16:1) -> AMP + Phosphatidylglycerol (dihexadec-9-enoyl, n-C16:1) + Diphosphate  (cytosol)

2. Glycerol-3-phosphate acyltransferase (C12:0) (G3PAT120), EC 2.3.1.15
   Dodecanoyl-ACP (n-C12:0ACP) + Glycerol 3-phosphate -> 1-dodecanoyl-sn-glycerol 3-phosphate + Acyl carrier protein  (cytosol)

3. 1-tetradecanoyl-sn-glycerol 3-phosphate O-acyltransferase (n-C12:0) (AGPAT120), EC 2.3.1.51
   1-dodecanoyl-sn-glycerol 3-phosphate + Dodecanoyl-ACP (n-C12:0ACP) -> Acyl carrier protein + 1,2-didodecanoyl-sn-glycerol 3-phosphate  (cytosol)
   Genes: WP_015362116.1

4. CDP-diacylglycerol synthetase (n-C12:0) (DASYN120), EC 2.7.7.41
   CTP + H+ + 1,2-didodecanoyl-sn-glycerol 3-phosphate -> CDP-1,2-didodecanoylglycerol + Diphosphate  (cytosol)
   Genes: WP_015361197.1 or WP_015363898.1

5. Phosphatidylglycerol synthase (n-C12:0) (PGSA120), EC 2.7.8.5
   CDP-1,2-didodecanoylglycerol + Glycerol 3-phosphate -> CMP + H+ + Phosphatidylglycerophosphate (didodecanoyl, n-C12:0)  (cytosol)

6. Phosphatidylglycerol phosphate phosphatase (n-C14:0) (PGPP120), EC 3.1.3.27
   H2O + Phosphatidylglycerophosphate (didodecanoyl, n-C12:0) -> Phosphatidylglycerol (didodecanoyl, n-C12:0) + Phosphate  (cytosol)

7. Phosphatidylserine syntase (n-C12:0) (PSSA120), EC 2.7.8.8
   CDP-1,2-didodecanoylglycerol + L-Serine -> CMP + H+ + Phosphatidylserine (didodecanoyl, n-C12:0)  (cytosol)
   Genes: WP_015360710.1

8. Phosphatidylserine decarboxylase (n-C12:0) (PSD120), EC 4.1.1.65
   H+ + Phosphatidylserine (didodecanoyl, n-C12:0) -> CO2 + Phosphatidylethanolamine (didodecanoyl, n-C12:0)  (cytosol)
   Genes: WP_015361198.1

9. Glycerol-3-phosphate acyltransferase (C14:0) (G3PAT140), EC 2.3.1.15
   Glycerol 3-phosphate + Myristoyl-ACP (n-C14:0ACP) -> 1-tetradecanoyl-sn-glycerol 3-phosphate + Acyl carrier protein  (cytosol)

10. 1-tetradecanoyl-sn-glycerol 3-phosphate O-acyltransferase (n-C14:0) (AGPAT140), EC 2.3.1.51
   1-tetradecanoyl-sn-glycerol 3-phosphate + Myristoyl-ACP (n-C14:0ACP) -> Acyl carrier protein + 1,2-ditetradecanoyl-sn-glycerol 3-phosphate  (cytosol)
   Genes: WP_015362116.1

11. CDP-diacylglycerol synthetase (n-C14:0) (DASYN140), EC 2.7.7.41
   CTP + H+ + 1,2-ditetradecanoyl-sn-glycerol 3-phosphate -> CDP-1,2-ditetradecanoylglycerol + Diphosphate  (cytosol)
   Genes: WP_015361197.1 or WP_015363898.1

12. Phosphatidylglycerol synthase (n-C14:0) (PGSA140)
   CDP-1,2-ditetradecanoylglycerol + Glycerol 3-phosphate -> CMP + H+ + Phosphatidylglycerophosphate (ditetradecanoyl, n-C14:0)  (cytosol)

13. Phosphatidylglycerol phosphate phosphatase (n-C14:0) (PGPP140)
   H2O + Phosphatidylglycerophosphate (ditetradecanoyl, n-C14:0) -> Phosphatidylglycerol (ditetradecanoyl, n-C14:0) + Phosphate  (cytosol)

14. Phosphatidylserine syntase (n-C14:0) (PSSA140)
   CDP-1,2-ditetradecanoylglycerol + L-Serine -> CMP + H+ + Phosphatidylserine (ditetradecanoyl, n-C14:0)  (cytosol)
   Genes: WP_015360710.1

15. Phosphatidylserine decarboxylase (n-C14:0) (PSD140)
   H+ + Phosphatidylserine (ditetradecanoyl, n-C14:0) -> CO2 + Phosphatidylethanolamine (ditetradecanoyl, n-C14:0)  (cytosol)
   Genes: WP_015361198.1

16. Glycerol-3-phosphate acyltransferase (C14:1) (G3PAT141), EC 2.3.1.15
   Glycerol 3-phosphate + Cis-tetradec-7-enoyl-[acyl-carrier protein] (n-C14:1) -> 1-tetradec-7-enoyl-sn-glycerol 3-phosphate + Acyl carrier protein  (cytosol)

17. 1-tetradec-7-enoyl-sn-glycerol 3-phosphate O-acyltransferase (n-C14:1) (AGPAT141), EC 2.3.1.51
   1-tetradec-7-enoyl-sn-glycerol 3-phosphate + Cis-tetradec-7-enoyl-[acyl-carrier protein] (n-C14:1) -> Acyl carrier protein + 1,2-ditetradec-7-enoyl-sn-glycerol 3-phosphate  (cytosol)
   Genes: WP_015362116.1

18. CDP-diacylglycerol synthetase (n-C14:1) (DASYN141), EC 2.7.7.41
   CTP + H+ + 1,2-ditetradec-7-enoyl-sn-glycerol 3-phosphate -> CDP-1,2-ditetradec-7-enoylglycerol + Diphosphate  (cytosol)
   Genes: WP_015361197.1

19. Phosphatidylglycerol synthase (n-C14:1) (PGSA141)
   CDP-1,2-ditetradec-7-enoylglycerol + Glycerol 3-phosphate -> CMP + H+ + Phosphatidylglycerophosphate (ditetradec-7-enoyl, n-C14:1)  (cytosol)

20. Phosphatidylglycerol phosphate phosphatase (n-C14:1) (PGPP141)
   H2O + Phosphatidylglycerophosphate (ditetradec-7-enoyl, n-C14:1) -> Phosphatidylglycerol (ditetradec-7-enoyl, n-C14:1) + Phosphate  (cytosol)

21. Phosphatidylserine syntase (n-C14:1) (PSSA141)
   CDP-1,2-ditetradec-7-enoylglycerol + L-Serine -> CMP + H+ + Phosphatidylserine (ditetradec-7-enoyl, n-C14:1)  (cytosol)

22. Phosphatidylserine decarboxylase (n-C14:1) (PSD141)
   H+ + Phosphatidylserine (ditetradec-7-enoyl, n-C14:1) -> CO2 + Phosphatidylethanolamine (ditetradec-7-enoyl, n-C14:1)  (cytosol)
   Genes: WP_015361198.1

23. Glycerol-3-phosphate acyltransferase (C16:0) (G3PAT160), EC 2.3.1.15
   Glycerol 3-phosphate + Palmitoyl-ACP (n-C16:0ACP) -> 1-hexadecanoyl-sn-glycerol 3-phosphate + Acyl carrier protein  (cytosol)

24. 1-hexadecanoyl-sn-glycerol 3-phosphate O-acyltransferase (n-C16:0) (AGPAT160), EC 2.3.1.51
   1-hexadecanoyl-sn-glycerol 3-phosphate + Palmitoyl-ACP (n-C16:0ACP) -> Acyl carrier protein + 1,2-dihexadecanoyl-sn-glycerol 3-phosphate  (cytosol)
   Genes: WP_015362116.1

25. CDP-diacylglycerol synthetase (n-C16:0) (DASYN160), EC 2.7.7.41
   CTP + H+ + 1,2-dihexadecanoyl-sn-glycerol 3-phosphate -> CDP-1,2-dihexadecanoylglycerol + Diphosphate  (cytosol)
   Genes: WP_015361197.1 or WP_015363898.1

26. Phosphatidylglycerol synthase (n-C16:0) (PGSA160), EC 2.7.8.5
   CDP-1,2-dihexadecanoylglycerol + Glycerol 3-phosphate -> CMP + H+ + Phosphatidylglycerophosphate (dihexadecanoyl, n-C16:0)  (cytosol)

27. Phosphatidylglycerol phosphate phosphatase (n-C16:0) (PGPP160), EC 3.1.3.27
   H2O + Phosphatidylglycerophosphate (dihexadecanoyl, n-C16:0) -> Phosphatidylglycerol (dihexadecanoyl, n-C16:0) + Phosphate  (cytosol)

28. Phosphatidylserine syntase (n-C16:0) (PSSA160), EC 2.7.8.8
   CDP-1,2-dihexadecanoylglycerol + L-Serine -> CMP + H+ + Phosphatidylserine (dihexadecanoyl, n-C16:0)  (cytosol)
   Genes: WP_015360710.1

29. Phosphatidylserine decarboxylase (n-C16:0) (PSD160), EC 4.1.1.65
   H+ + Phosphatidylserine (dihexadecanoyl, n-C16:0) -> CO2 + Phosphatidylethanolamine (dihexadecanoyl, n-C16:0)  (cytosol)
   Genes: WP_015361198.1

30. Glycerol-3-phosphate acyltransferase (C16:1) (G3PAT161), EC 2.3.1.15
   Glycerol 3-phosphate + Cis-hexadec-9-enoyl-[acyl-carrier protein] (n-C16:1) -> 1-hexadec-9-enoyl-sn-glycerol 3-phosphate + Acyl carrier protein  (cytosol)

31. 1-hexadec-7-enoyl-sn-glycerol 3-phosphate O-acyltransferase (n-C16:1) (AGPAT161), EC 2.3.1.51
   1-hexadec-9-enoyl-sn-glycerol 3-phosphate + Cis-hexadec-9-enoyl-[acyl-carrier protein] (n-C16:1) -> Acyl carrier protein + 1,2-dihexadec-9-enoyl-sn-glycerol 3-phosphate  (cytosol)
   Genes: WP_015362116.1

32. CDP-diacylglycerol synthetase (n-C16:1) (DASYN161), EC 2.7.7.41
   CTP + H+ + 1,2-dihexadec-9-enoyl-sn-glycerol 3-phosphate -> CDP-1,2-dihexadec-9-enoylglycerol + Diphosphate  (cytosol)
   Genes: WP_015361197.1 or WP_015363898.1

33. Phosphatidylglycerol synthase (n-C16:1) (PGSA161), EC 2.7.8.5
   CDP-1,2-dihexadec-9-enoylglycerol + Glycerol 3-phosphate -> CMP + H+ + Phosphatidylglycerophosphate (dihexadec-9-enoyl, n-C16:1)  (cytosol)

34. Phosphatidylserine syntase (n-C16:1) (PSSA161), EC 2.7.8.8
   CDP-1,2-dihexadec-9-enoylglycerol + L-Serine -> CMP + H+ + Phosphatidylserine (dihexadec-9-enoyl, n-C16:1)  (cytosol)
   Genes: WP_015360710.1

35. Phosphatidylserine decarboxylase (n-C16:1) (PSD161), EC 4.1.1.65
   H+ + Phosphatidylserine (dihexadec-9-enoyl, n-C16:1) -> CO2 + Phosphatidylethanolamine (dihexadec-9enoyl, n-C16:1)  (cytosol)
   Genes: WP_015361198.1

36. Glycerol-3-phosphate acyltransferase (C18:0) (G3PAT180), EC 2.3.1.15
   Glycerol 3-phosphate + Octadecanoyl-ACP (n-C18:0ACP) -> 1-octadecanoyl-sn-glycerol 3-phosphate + Acyl carrier protein  (cytosol)

37. 1-octadecanoyl-sn-glycerol 3-phosphate O-acyltransferase (n-C18:0) (AGPAT180), EC 2.3.1.51
   1-octadecanoyl-sn-glycerol 3-phosphate + Octadecanoyl-ACP (n-C18:0ACP) -> Acyl carrier protein + 1,2-dioctadecanoyl-sn-glycerol 3-phosphate  (cytosol)
   Genes: WP_015362116.1

38. CDP-diacylglycerol synthetase (n-C18:0) (DASYN180), EC 2.7.7.41
   CTP + H+ + 1,2-dioctadecanoyl-sn-glycerol 3-phosphate -> CDP-1,2-dioctadecanoylglycerol + Diphosphate  (cytosol)
   Genes: WP_015361197.1 or WP_015363898.1

39. Phosphatidylglycerol synthase (n-C18:0) (PGSA180), EC 2.7.8.5
   CDP-1,2-dioctadecanoylglycerol + Glycerol 3-phosphate -> CMP + H+ + Phosphatidylglycerophosphate (dioctadecanoyl, n-C18:0)  (cytosol)

40. Phosphatidylglycerol phosphate phosphatase (n-C18:0) (PGPP180), EC 3.1.3.27
   H2O + Phosphatidylglycerophosphate (dioctadecanoyl, n-C18:0) -> Phosphatidylglycerol (dioctadecanoyl, n-C18:0) + Phosphate  (cytosol)

41. Phosphatidylserine syntase (n-C18:0) (PSSA180), EC 2.7.8.8
   CDP-1,2-dioctadecanoylglycerol + L-Serine -> CMP + H+ + Phosphatidylserine (dioctadecanoyl, n-C18:0)  (cytosol)
   Genes: WP_015360710.1

42. Phosphatidylserine decarboxylase (n-C18:0) (PSD180), EC 4.1.1.65
   H+ + Phosphatidylserine (dioctadecanoyl, n-C18:0) -> CO2 + Phosphatidylethanolamine (dioctadecanoyl, n-C18:0)  (cytosol)
   Genes: WP_015361198.1

43. Glycerol-3-phosphate acyltransferase (C18:1) (G3PAT181), EC 2.3.1.15
   Glycerol 3-phosphate + Cis-octadec-11-enoyl-[acyl-carrier protein] (n-C18:1) -> 1-octadec-11-enoyl-sn-glycerol 3-phosphate + Acyl carrier protein  (cytosol)

44. 1-octadec-7-enoyl-sn-glycerol 3-phosphate O-acyltransferase (n-C18:1) (AGPAT181), EC 2.3.1.51
   1-octadec-11-enoyl-sn-glycerol 3-phosphate + Cis-octadec-11-enoyl-[acyl-carrier protein] (n-C18:1) -> Acyl carrier protein + 1,2-dioctadec-11-enoyl-sn-glycerol 3-phosphate  (cytosol)
   Genes: WP_015362116.1

45. CDP-diacylglycerol synthetase (n-C18:1) (DASYN181), EC 2.7.7.41
   CTP + H+ + 1,2-dioctadec-11-enoyl-sn-glycerol 3-phosphate -> CDP-1,2-dioctadec-11-enoylglycerol + Diphosphate  (cytosol)
   Genes: WP_015361197.1 or WP_015363898.1

46. Phosphatidylglycerol synthase (n-C18:1) (PGSA181), EC 2.7.8.5
   CDP-1,2-dioctadec-11-enoylglycerol + Glycerol 3-phosphate -> CMP + H+ + Phosphatidylglycerophosphate (dioctadec-11-enoyl, n-C18:1)  (cytosol)

47. Phosphatidylglycerol phosphate phosphatase (n-C18:1) (PGPP181), EC 3.1.3.27
   H2O + Phosphatidylglycerophosphate (dioctadec-11-enoyl, n-C18:1) -> Phosphatidylglycerol (dioctadec-11-enoyl, n-C18:1) + Phosphate  (cytosol)

48. Phosphatidylserine syntase (n-C18:1) (PSSA181), EC 2.7.8.8
   CDP-1,2-dioctadec-11-enoylglycerol + L-Serine -> CMP + H+ + Phosphatidylserine (dioctadec-11-enoyl, n-C18:1)  (cytosol)
   Genes: WP_015360710.1

49. Phosphatidylserine decarboxylase (n-C18:1) (PSD181), EC 4.1.1.65
   H+ + Phosphatidylserine (dioctadec-11-enoyl, n-C18:1) -> CO2 + Phosphatidylethanolamine (dioctadec-11-enoyl, n-C18:1)  (cytosol)
   Genes: WP_015361198.1

50. Glycerol-3-phosphate dehydrogenase (NAD) (G3PD1), EC 1.1.1.94
   Glycerol 3-phosphate + NAD+ <-> Dihydroxyacetone phosphate + H+ + NADH  (cytosol)
   Genes: WP_015361773.1

51. Phosphatidylglycerol phosphate phosphatase (periplasm, n-C14:1) (PGPP141pp)
   H2O + Phosphatidylglycerophosphate (ditetradec-7-enoyl, n-C14:1) -> Phosphatidylglycerol (ditetradec-7-enoyl, n-C14:1) + Phosphate  (periplasm)

52. Phospholipase A2 (phosphatidylglycerol, n-C14:1) (periplasm) (PLIPA2G141pp)
   H2O + Phosphatidylglycerol (ditetradec-7-enoyl, n-C14:1) -> 1-Acyl-sn-glycero-3-phosphoglycerol (n-C14:1) + H+ + Tetradecenoate (n-C14:1)  (periplasm)

53. Lysophospholipase L1 (2-acylglycerophosphoglycerol, n-C14:1) (periplasm) (LPLIPAL1G141pp)
   1-Acyl-sn-glycero-3-phosphoglycerol (n-C14:1) + H2O -> Glycerophosphoglycerol + H+ + Tetradecenoate (n-C14:1)  (periplasm)
   Genes: WP_015364100.1

54. Glycerophosphodiester phosphodiesterase (Glycerophosphoglycerol) (GPDDA4pp), EC 3.1.4.46
   Glycerophosphoglycerol + H2O -> Glycerol + Glycerol 3-phosphate + H+  (periplasm)

55. Phosphatidylglycerol phosphate phosphatase (periplasm, n-C16:1) (PGPP161pp), EC 3.1.3.27
   H2O + Phosphatidylglycerophosphate (dihexadec-9-enoyl, n-C16:1) -> Phosphatidylglycerol (dihexadec-9-enoyl, n-C16:1) + Phosphate  (periplasm)

56. Phospholipase A1 (phosphatidylglycerol, n-C16:1) (periplasm) (PLIPA1G161pp)
   H2O + Phosphatidylglycerol (dihexadec-9-enoyl, n-C16:1) -> 2-Acyl-sn-glycero-3-phosphoglycerol (n-C16:1) + H+ + Hexadecenoate (n-C16:1)  (periplasm)

57. Phospholipase A2 (phosphatidylglycerol, n-C16:1) (periplasm) (PLIPA2G161pp)
   H2O + Phosphatidylglycerol (dihexadec-9-enoyl, n-C16:1) -> 1-Acyl-sn-glycero-3-phosphoglycerol (n-C16:1) + H+ + Hexadecenoate (n-C16:1)  (periplasm)

58. Lysophospholipase L1 (2-acylglycerophosphoglycerol, n-C16:1) (periplasm) (LPLIPAL1G161pp)
   1-Acyl-sn-glycero-3-phosphoglycerol (n-C16:1) + H2O -> Glycerophosphoglycerol + H+ + Hexadecenoate (n-C16:1)  (periplasm)
   Genes: WP_015364100.1

59. Phospholipase A2 (phosphatidate, n-C12:0) (periplasm) (PLIPA2A120pp), EC 3.1.1.4
   H2O + 1,2-didodecanoyl-sn-glycerol 3-phosphate -> 1-dodecanoyl-sn-glycerol 3-phosphate + Dodecanoate (n-C12:0) + H+  (periplasm)

60. Lysophospholipase L1 (2-acylglycerophosphotidate, n-C12:0) (periplasm) (LPLIPAL1A120pp), EC 3.1.1.5
   1-dodecanoyl-sn-glycerol 3-phosphate + H2O -> Dodecanoate (n-C12:0) + Glycerol 3-phosphate + H+  (periplasm)
   Genes: WP_015364100.1

61. Phospholipase A2 (phosphatidate, n-C14:0) (periplasm) (PLIPA2A140pp), EC 3.1.1.4
   H2O + 1,2-ditetradecanoyl-sn-glycerol 3-phosphate -> 1-tetradecanoyl-sn-glycerol 3-phosphate + H+ + Tetradecanoate (n-C14:0)  (periplasm)

62. Lysophospholipase L1 (2-acylglycerophosphotidate, n-C14:0) (periplasm) (LPLIPAL1A140pp), EC 3.1.1.5
   1-tetradecanoyl-sn-glycerol 3-phosphate + H2O -> Glycerol 3-phosphate + H+ + Tetradecanoate (n-C14:0)  (periplasm)
   Genes: WP_015364100.1

63. Phospholipase A2 (phosphatidate, n-C14:1) (periplasm) (PLIPA2A141pp), EC 3.1.1.4
   H2O + 1,2-ditetradec-7-enoyl-sn-glycerol 3-phosphate -> 1-tetradec-7-enoyl-sn-glycerol 3-phosphate + H+ + Tetradecenoate (n-C14:1)  (periplasm)

64. Lysophospholipase L1 (2-acylglycerophosphotidate, n-C14:1) (periplasm) (LPLIPAL1A141pp), EC 3.1.1.5
   1-tetradec-7-enoyl-sn-glycerol 3-phosphate + H2O -> Glycerol 3-phosphate + H+ + Tetradecenoate (n-C14:1)  (periplasm)
   Genes: WP_015364100.1

65. Phospholipase A2 (phosphatidate, n-C16:0) (periplasm) (PLIPA2A160pp), EC 3.1.1.4
   H2O + 1,2-dihexadecanoyl-sn-glycerol 3-phosphate -> 1-hexadecanoyl-sn-glycerol 3-phosphate + H+ + Hexadecanoate (n-C16:0)  (periplasm)

66. Lysophospholipase L1 (2-acylglycerophosphotidate, n-C16:0) (periplasm) (LPLIPAL1A160pp), EC 3.1.1.5
   1-hexadecanoyl-sn-glycerol 3-phosphate + H2O -> Glycerol 3-phosphate + H+ + Hexadecanoate (n-C16:0)  (periplasm)
   Genes: WP_015364100.1

67. Phospholipase A2 (phosphatidate, n-C16:1) (periplasm) (PLIPA2A161pp)
   H2O + 1,2-dihexadec-9-enoyl-sn-glycerol 3-phosphate -> 1-hexadec-9-enoyl-sn-glycerol 3-phosphate + H+ + Hexadecenoate (n-C16:1)  (periplasm)

68. Lysophospholipase L1 (2-acylglycerophosphotidate, n-C16:1) (periplasm) (LPLIPAL1A161pp)
   1-hexadec-9-enoyl-sn-glycerol 3-phosphate + H2O -> Glycerol 3-phosphate + H+ + Hexadecenoate (n-C16:1)  (periplasm)
   Genes: WP_015364100.1

69. Phospholipase A2 (phosphatidate, n-C18:0) (periplasm) (PLIPA2A180pp), EC 3.1.1.4
   H2O + 1,2-dioctadecanoyl-sn-glycerol 3-phosphate -> 1-octadecanoyl-sn-glycerol 3-phosphate + H+ + Octadecanoate (n-C18:0)  (periplasm)

70. Lysophospholipase L1 (2-acylglycerophosphotidate, n-C18:0) (periplasm) (LPLIPAL1A180pp), EC 3.1.1.5
   1-octadecanoyl-sn-glycerol 3-phosphate + H2O -> Glycerol 3-phosphate + H+ + Octadecanoate (n-C18:0)  (periplasm)
   Genes: WP_015364100.1

71. Phospholipase A2 (phosphatidate, n-C18:1) (periplasm) (PLIPA2A181pp)
   H2O + 1,2-dioctadec-11-enoyl-sn-glycerol 3-phosphate -> 1-octadec-11-enoyl-sn-glycerol 3-phosphate + H+ + Octadecenoate (n-C18:1)  (periplasm)

72. Lysophospholipase L1 (2-acylglycerophosphotidate, n-C18:1) (periplasm) (LPLIPAL1A181pp)
   1-octadec-11-enoyl-sn-glycerol 3-phosphate + H2O -> Glycerol 3-phosphate + H+ + Octadecenoate (n-C18:1)  (periplasm)
   Genes: WP_015364100.1

73. Phospholipase A2 (phosphatidylethanolamine, n-C12:0) (periplasm) (PLIPA2E120pp)
   H2O + Phosphatidylethanolamine (didodecanoyl, n-C12:0) -> 1-Acyl-sn-glycero-3-phosphoethanolamine (n-C12:0) + Dodecanoate (n-C12:0) + H+  (periplasm)

74. Lysophospholipase L1 (2-acylglycerophosphoethanolamine, n-C12:0) (periplasm) (LPLIPAL1E120pp)
   1-Acyl-sn-glycero-3-phosphoethanolamine (n-C12:0) + H2O -> Dodecanoate (n-C12:0) + Sn-Glycero-3-phosphoethanolamine + H+  (periplasm)
   Genes: WP_015364100.1

75. Phospholipase A2 (phosphatidylethanolamine, n-C14:0) (periplasm) (PLIPA2E140pp)
   H2O + Phosphatidylethanolamine (ditetradecanoyl, n-C14:0) -> 1-Acyl-sn-glycero-3-phosphoethanolamine (n-C14:0) + H+ + Tetradecanoate (n-C14:0)  (periplasm)

76. Lysophospholipase L1 (2-acylglycerophosphoethanolamine, n-C14:0) (periplasm) (LPLIPAL1E140pp)
   1-Acyl-sn-glycero-3-phosphoethanolamine (n-C14:0) + H2O -> Sn-Glycero-3-phosphoethanolamine + H+ + Tetradecanoate (n-C14:0)  (periplasm)
   Genes: WP_015364100.1

77. Phospholipase A2 (phosphatidylethanolamine, n-C14:1) (periplasm) (PLIPA2E141pp)
   H2O + Phosphatidylethanolamine (ditetradec-7-enoyl, n-C14:1) -> 1-Acyl-sn-glycero-3-phosphoethanolamine (n-C14:1) + H+ + Tetradecenoate (n-C14:1)  (periplasm)

78. Lysophospholipase L1 (2-acylglycerophosphoethanolamine, n-C14:1) (periplasm) (LPLIPAL1E141pp)
   1-Acyl-sn-glycero-3-phosphoethanolamine (n-C14:1) + H2O -> Sn-Glycero-3-phosphoethanolamine + H+ + Tetradecenoate (n-C14:1)  (periplasm)
   Genes: WP_015364100.1

79. Phospholipase A2 (phosphatidylethanolamine, n-C16:0) (periplasm) (PLIPA2E160pp)
   H2O + Phosphatidylethanolamine (dihexadecanoyl, n-C16:0) -> 1-Acyl-sn-glycero-3-phosphoethanolamine (n-C16:0) + H+ + Hexadecanoate (n-C16:0)  (periplasm)

80. Lysophospholipase L1 (2-acylglycerophosphoethanolamine, n-C16:0) (periplasm) (LPLIPAL1E160pp)
   1-Acyl-sn-glycero-3-phosphoethanolamine (n-C16:0) + H2O -> Sn-Glycero-3-phosphoethanolamine + H+ + Hexadecanoate (n-C16:0)  (periplasm)
   Genes: WP_015364100.1

81. Phospholipase A2 (phosphatidylethanolamine, n-C16:1) (periplasm) (PLIPA2E161pp)
   H2O + Phosphatidylethanolamine (dihexadec-9enoyl, n-C16:1) -> 1-Acyl-sn-glycero-3-phosphoethanolamine (n-C16:1) + H+ + Hexadecenoate (n-C16:1)  (periplasm)

82. Lysophospholipase L1 (2-acylglycerophosphoethanolamine, n-C16:1) (periplasm) (LPLIPAL1E161pp)
   1-Acyl-sn-glycero-3-phosphoethanolamine (n-C16:1) + H2O -> Sn-Glycero-3-phosphoethanolamine + H+ + Hexadecenoate (n-C16:1)  (periplasm)
   Genes: WP_015364100.1

83. Phospholipase A2 (phosphatidylethanolamine, n-C18:0) (periplasm) (PLIPA2E180pp)
   H2O + Phosphatidylethanolamine (dioctadecanoyl, n-C18:0) -> 1-Acyl-sn-glycero-3-phosphoethanolamine (n-C18:0) + H+ + Octadecanoate (n-C18:0)  (periplasm)

84. Lysophospholipase L1 (2-acylglycerophosphoethanolamine, n-C18:0) (periplasm) (LPLIPAL1E180pp)
   1-Acyl-sn-glycero-3-phosphoethanolamine (n-C18:0) + H2O -> Sn-Glycero-3-phosphoethanolamine + H+ + Octadecanoate (n-C18:0)  (periplasm)
   Genes: WP_015364100.1

85. Phospholipase A2 (phosphatidylethanolamine, n-C18:1) (periplasm) (PLIPA2E181pp)
   H2O + Phosphatidylethanolamine (dioctadec-11-enoyl, n-C18:1) -> 1-Acyl-sn-glycero-3-phosphoethanolamine (n-C18:1) + H+ + Octadecenoate (n-C18:1)  (periplasm)

86. Lysophospholipase L1 (2-acylglycerophosphoethanolamine, n-C18:1) (periplasm) (LPLIPAL1E181pp)
   1-Acyl-sn-glycero-3-phosphoethanolamine (n-C18:1) + H2O -> Sn-Glycero-3-phosphoethanolamine + H+ + Octadecenoate (n-C18:1)  (periplasm)
   Genes: WP_015364100.1

87. Phospholipase A2 (phosphatidylglycerol, n-C12:0) (periplasm) (PLIPA2G120pp)
   H2O + Phosphatidylglycerol (didodecanoyl, n-C12:0) -> 1-Acyl-sn-glycero-3-phosphoglycerol (n-C12:0) + Dodecanoate (n-C12:0) + H+  (periplasm)

88. Lysophospholipase L1 (2-acylglycerophosphoglycerol, n-C12:0) (periplasm) (LPLIPAL1G120pp)
   1-Acyl-sn-glycero-3-phosphoglycerol (n-C12:0) + H2O -> Dodecanoate (n-C12:0) + Glycerophosphoglycerol + H+  (periplasm)
   Genes: WP_015364100.1

89. Phospholipase A2 (phosphatidylglycerol, n-C14:0) (periplasm) (PLIPA2G140pp)
   H2O + Phosphatidylglycerol (ditetradecanoyl, n-C14:0) -> 1-Acyl-sn-glycero-3-phosphoglycerol (n-C14:0) + H+ + Tetradecanoate (n-C14:0)  (periplasm)

90. Lysophospholipase L1 (2-acylglycerophosphoglycerol, n-C14:0) (periplasm) (LPLIPAL1G140pp)
   1-Acyl-sn-glycero-3-phosphoglycerol (n-C14:0) + H2O -> Glycerophosphoglycerol + H+ + Tetradecanoate (n-C14:0)  (periplasm)
   Genes: WP_015364100.1

91. Phospholipase A2 (phosphatidylglycerol, n-C16:0) (periplasm) (PLIPA2G160pp)
   H2O + Phosphatidylglycerol (dihexadecanoyl, n-C16:0) -> 1-Acyl-sn-glycero-3-phosphoglycerol (n-C16:0) + H+ + Hexadecanoate (n-C16:0)  (periplasm)

92. Lysophospholipase L1 (2-acylglycerophosphoglycerol, n-C16:0) (periplasm) (LPLIPAL1G160pp)
   1-Acyl-sn-glycero-3-phosphoglycerol (n-C16:0) + H2O -> Glycerophosphoglycerol + H+ + Hexadecanoate (n-C16:0)  (periplasm)
   Genes: WP_015364100.1

93. Phospholipase A2 (phosphatidylglycerol, n-C18:0) (periplasm) (PLIPA2G180pp)
   H2O + Phosphatidylglycerol (dioctadecanoyl, n-C18:0) -> 1-Acyl-sn-glycero-3-phosphoglycerol (n-C18:0) + H+ + Octadecanoate (n-C18:0)  (periplasm)

94. Lysophospholipase L1 (2-acylglycerophosphoglycerol, n-C18:0) (periplasm) (LPLIPAL1G180pp)
   1-Acyl-sn-glycero-3-phosphoglycerol (n-C18:0) + H2O -> Glycerophosphoglycerol + H+ + Octadecanoate (n-C18:0)  (periplasm)
   Genes: WP_015364100.1

95. Phospholipase A2 (phosphatidylglycerol, n-C18:1) (periplasm) (PLIPA2G181pp)
   H2O + Phosphatidylglycerol (dioctadec-11-enoyl, n-C18:1) -> 1-Acyl-sn-glycero-3-phosphoglycerol (n-C18:1) + H+ + Octadecenoate (n-C18:1)  (periplasm)

96. Lysophospholipase L1 (2-acylglycerophosphoglycerol, n-C18:1) (periplasm) (LPLIPAL1G181pp)
   1-Acyl-sn-glycero-3-phosphoglycerol (n-C18:1) + H2O -> Glycerophosphoglycerol + H+ + Octadecenoate (n-C18:1)  (periplasm)
   Genes: WP_015364100.1